MapMan bin: RNA processing > RNA modification > adenosine deamination > TAD2-TAD3 tRNA adenosine deaminase complex
Species: Capsicum annuum
Database: MapMan bin assignment (PLAZA 5.0)
Identifier: 16.5.1.2
Parent bin: RNA processing > RNA modification > adenosine deamination
Child terms with annotated genes: RNA processing > RNA modification > adenosine deamination > TAD2-TAD3 tRNA adenosine deaminase complex > component TAD2 (1); RNA processing > RNA modification > adenosine deamination > TAD2-TAD3 tRNA adenosine deaminase complex > component TAD3 (2)

RNA processing > RNA modification > adenosine deamination > TAD2-TAD3 tRNA adenosine deaminase complex > component TAD2 (1):
- CAN.G199.14

RNA processing > RNA modification > adenosine deamination > TAD2-TAD3 tRNA adenosine deaminase complex > component TAD3 (2):
- CAN.G587.23
- CAN.G769.9
